Organism: Roseobacter cerasinus. Proteins placed by automatic annotation (unreviewed entries).

Sub-pathway: chorismate from D-erythrose 4-phosphate and phosphoenolpyruvate
Step 2 of 7: 3-dehydroquinate synthase (EC 4.2.3.4). Genes: aroB (So717_18650, A0A640VR05)
  7-phospho-2-dehydro-3-deoxy-D-arabino-heptonate = 3-dehydroquinate + phosphate [RHEA:21968]
Step 3 of 7: 3-dehydroquinate dehydratase (EC 4.2.1.10). Genes: aroQ (So717_00640, A0A640VMJ7)
  3-dehydroquinate = 3-dehydroshikimate + H2O [RHEA:21096]
Step 4 of 7: shikimate dehydrogenase (NADP(+)) (EC 1.1.1.25). Genes: aroE (So717_11120, A0A640VMU0)
  shikimate + NADP(+) = 3-dehydroshikimate + NADPH + H(+) [RHEA:17737]
Step 5 of 7: shikimate kinase (EC 2.7.1.71). Genes: aroK_1 (So717_14830, A0A640VQK1), aroK_2 (So717_18640, A0A640VSP1)
  shikimate + ATP = 3-phosphoshikimate + ADP + H(+) [RHEA:13121]
Step 6 of 7: 3-phosphoshikimate 1-carboxyvinyltransferase (EC 2.5.1.19). Genes: aroA (So717_30920, A0A640VTI2)
  3-phosphoshikimate + phosphoenolpyruvate = 5-O-(1-carboxyvinyl)-3-phosphoshikimate + phosphate [RHEA:21256]
Step 7 of 7: chorismate synthase (EC 4.2.3.5). Genes: aroC (So717_13950, A0A640VPN3)
  5-O-(1-carboxyvinyl)-3-phosphoshikimate = chorismate + phosphate [RHEA:21020]

Pathway: chorismate biosynthesis (metabolic intermediate biosynthesis) in Roseobacter cerasinus.
